Protein homeostasis > ubiquitin-proteasome system > ubiquitin-fold protein conjugation > Cullin-based ubiquitylation complexes > CUL4-DDB1 E3 ubiquitin ligase complexes > substrate adaptor activities > COP1-SPA substrate adaptor subcomplex > component COP1
Erigeron canadensis, MapMan bin assignment (PLAZA 5.0)

Identifier: 19.2.2.8.3.4.4.1
Parent bin: Protein homeostasis > ubiquitin-proteasome system > ubiquitin-fold protein conjugation > Cullin-based ubiquitylation complexes > CUL4-DDB1 E3 ubiquitin ligase complexes > substrate adaptor activities > COP1-SPA substrate adaptor subcomplex

Genes assigned to this bin (2):
- ECA234G3468
- ECA234G0823
